Clusters of the STRING functional association network
Organism: Segatella bryantii

Novobiocin biosynthesis, and Asparagine biosynthesis: SDZ79839.1, SDZ81825.1, SDZ81889.1, asnA, asnB, SEA53488.1
Diaminopimelate metabolic process, and Glutamine synthetase, C-terminal: SDZ81866.1, asd, dapA, glnA-2, SEA27952.1, dapL, dapF, dapB
Cysteine and methionine metabolism, and Serine/threonine dehydratase, pyridoxal-phosphate-binding site: metE, SDZ80033.1, thrC, metA, SDZ74801.1, SDZ83978.1, luxS, SDZ87126.1, cysK, ilvA, SDZ95970.1, serC, SEA20062.1, SEA28956.1, SEA38160.1, SEA38185.1, cysS, metK, metF, mtnN, cysK-2, serB, sda_1
L-serine metabolic process, and Ammonia-lyase activity: SDZ80033.1, thrC, cysK, ilvA, SDZ95970.1, serC, SEA20062.1, SEA28956.1, cysS, cysK-2, serB, sda_1
Ammonia-lyase activity, and Threonine metabolic process: SDZ80033.1, thrC, ilvA, serB, sda_1
